Organism: Ostreococcus lucimarinus
Source: MapMan bin assignment (Mercator4 X4, Ensembl Plants 39)

Genes assigned to this bin (1):
- OSTLU_44428 (predicted protein)

MapMan bin: Protein translocation > nucleus > nucleocytoplasmic transport > karyopherin beta transport receptors > XPO2 export karyopherin
Identifier: 23.5.1.2.9
Parent bin: Protein translocation > nucleus > nucleocytoplasmic transport > karyopherin beta transport receptors
